Glycerol degradation via glycerol kinase pathway in Streptomyces griseoluteus

Class: Polyol metabolism. Proteins placed by automatic annotation (unreviewed entries).

Sub-pathway: sn-glycerol 3-phosphate from glycerol
Step 1 of 1: glycerol kinase (EC 2.7.1.30). Genes: glpK (E5082_20020, A0A4Z1DCU9)
  glycerol + ATP = sn-glycerol 3-phosphate + ADP + H(+) [RHEA:21644]
